DTTP biosynthesis in Caballeronia humi

Class: Pyrimidine metabolism. Proteins placed by automatic annotation (unreviewed entries).

Member: thymidylate synthase (EC 2.1.1.45). Genes: thyA (AWB65_02618, A0A158GW46)
  dUMP + (6R)-5,10-methylene-5,6,7,8-tetrahydrofolate = 7,8-dihydrofolate + dTMP [RHEA:12104]
